A KEGG organism pathway
Organism: Gluconacetobacter diazotrophicus PA1 5 (Brazil) (Prokaryotes > Bacteria > Alphaproteobacteria > Gluconacetobacter)
Genes are placed on KEGG's reference pathway by orthology. The organism may not use every step.

## Reaction sequence 1
1) Oxaloacetate => Phosphoenolpyruvate. ATP + Oxaloacetate <=> ADP + Phosphoenolpyruvate + CO2 (R00341, EC 4.1.1.49). Catalysed by phosphoenolpyruvate carboxykinase (ATP): pckA (GDI0610).
2) Phosphoenolpyruvate <=> 2-Phospho-D-glycerate. 2-Phospho-D-glycerate <=> Phosphoenolpyruvate + H2O (R00658, EC 4.2.1.11). Catalysed by enolase 1/2/3: eno (GDI1927).
3) 2-Phospho-D-glycerate <=> 3-Phospho-D-glycerate (R01518, EC 5.4.2.12). Catalysed by 2,3-bisphosphoglycerate-independent phosphoglycerate mutase: GDI3347.
4) 3-Phospho-D-glycerate <=> 3-Phospho-D-glyceroyl phosphate. ATP + 3-Phospho-D-glycerate <=> ADP + 3-Phospho-D-glyceroyl phosphate (R01512, EC 2.7.2.3). Catalysed by phosphoglycerate kinase: pgk (GDI2303).
5) 3-Phospho-D-glyceroyl phosphate <=> D-Glyceraldehyde 3-phosphate. D-Glyceraldehyde 3-phosphate + Orthophosphate + NAD+ <=> 3-Phospho-D-glyceroyl phosphate + NADH + H+ (R01061, EC 1.2.1.12). Catalysed by glyceraldehyde 3-phosphate dehydrogenase (phosphorylating): gap (GDI2302).
6) D-Glyceraldehyde 3-phosphate <=> Glycerone phosphate (R01015, EC 5.3.1.1). Catalysed by triosephosphate isomerase (TIM): tpiA (GDI1932).
7) Glycerone phosphate + D-Glyceraldehyde 3-phosphate <=> D-Fructose 1,6-bisphosphate. D-Fructose 1,6-bisphosphate <=> Glycerone phosphate + D-Glyceraldehyde 3-phosphate (R01068, EC 4.1.2.13). Catalysed by fructose-bisphosphate aldolase, class I: fbaB (GDI0491).
8) D-Fructose 1,6-bisphosphate => D-Fructose 6-phosphate. D-Fructose 1,6-bisphosphate + H2O <=> D-Fructose 6-phosphate + Orthophosphate (R00762, EC 3.1.3.11). Catalysed by fructose-1,6-bisphosphatase II / sedoheptulose-1,7-bisphosphatase: glpX (GDI1032).

## Reaction sequence 2
1) Pyruvate + Thiamin diphosphate => 2-(alpha-Hydroxyethyl)thiamine diphosphate. Pyruvate + Thiamin diphosphate <=> 2-(alpha-Hydroxyethyl)thiamine diphosphate + CO2 (R00014, EC 1.2.4.1, 4.1.1.1). Catalysed by pyruvate dehydrogenase E1 component subunit alpha: phdA (GDI1939); pyruvate dehydrogenase E1 component subunit beta: pdhB (GDI1940); pyruvate decarboxylase: pdc (GDI0172).
2) 2-(alpha-Hydroxyethyl)thiamine diphosphate + Enzyme N6-(lipoyl)lysine <=> [Dihydrolipoyllysine-residue acetyltransferase] S-acetyldihydrolipoyllysine + Thiamin diphosphate (R03270, EC 1.2.4.1). Catalysed by pyruvate dehydrogenase E1 component subunit alpha: phdA; pyruvate dehydrogenase E1 component subunit beta: pdhB.
3) [Dihydrolipoyllysine-residue acetyltransferase] S-acetyldihydrolipoyllysine <=> Acetyl-CoA + Enzyme N6-(dihydrolipoyl)lysine. Acetyl-CoA + Enzyme N6-(dihydrolipoyl)lysine <=> CoA + [Dihydrolipoyllysine-residue acetyltransferase] S-acetyldihydrolipoyllysine (R02569, EC 2.3.1.12). Catalysed by pyruvate dehydrogenase E2 component (dihydrolipoyllysine-residue acetyltransferase): GDI1720, pdhC (GDI1941).
* Alternative to steps 1-3: Pyruvate => Acetyl-CoA. Pyruvate + CoA + NAD+ <=> Acetyl-CoA + CO2 + NADH + H+ (R00209, EC 1.2.1.104). Catalysed by pyruvate dehydrogenase E1 component subunit alpha: phdA; pyruvate dehydrogenase E1 component subunit beta: pdhB; dihydrolipoyl dehydrogenase: sucC (GDI1418), lpdA (GDI1942); pyruvate dehydrogenase E2 component (dihydrolipoyllysine-residue acetyltransferase): GDI1720, pdhC.
4) Enzyme N6-(dihydrolipoyl)lysine <=> Enzyme N6-(lipoyl)lysine. Enzyme N6-(dihydrolipoyl)lysine + NAD+ <=> Enzyme N6-(lipoyl)lysine + NADH + H+ (R07618, EC 1.8.1.4). Catalysed by dihydrolipoyl dehydrogenase: sucC, lpdA.

## Reaction sequence 3 (genes listed for only part of it)
1) alpha-D-Glucose => alpha-D-Glucose 6-phosphate. ATP + alpha-D-Glucose <=> ADP + alpha-D-Glucose 6-phosphate (R01786, EC 2.7.1.2). Catalysed by glucokinase: GDI1760.
2) alpha-D-Glucose 6-phosphate <=> D-Fructose 6-phosphate (R13199, EC 5.3.1.9). Catalysed by transaldolase / glucose-6-phosphate isomerase: tal (GDI0286).
3) D-Fructose 6-phosphate => D-Fructose 1,6-bisphosphate. Reaction R00756 or R05805. No gene is listed for this step.
4) D-Fructose 1,6-bisphosphate <=> Glycerone phosphate + D-Glyceraldehyde 3-phosphate. Reaction R01068 (fbaB), as in step 7 of reaction sequence 1.
5) Glycerone phosphate <=> D-Glyceraldehyde 3-phosphate. Reaction R01015 (tpiA), as in step 6 of reaction sequence 1.
6) D-Glyceraldehyde 3-phosphate <=> 3-Phospho-D-glyceroyl phosphate. Reaction R01061 (gap), as in step 5 of reaction sequence 1.
7) 3-Phospho-D-glyceroyl phosphate <=> 3-Phospho-D-glycerate. Reaction R01512 (pgk), as in step 4 of reaction sequence 1.
8) 3-Phospho-D-glycerate <=> 2-Phospho-D-glycerate. Reaction R01518 (GDI3347), as in step 3 of reaction sequence 1.
9) 2-Phospho-D-glycerate <=> Phosphoenolpyruvate. Reaction R00658 (eno), as in step 2 of reaction sequence 1.
10) Phosphoenolpyruvate => Pyruvate. ATP + Pyruvate <=> ADP + Phosphoenolpyruvate (R00200, EC 2.7.1.40). Catalysed by pyruvate kinase: pykA (GDI1290).

## Further reactions
* alpha-D-Glucose <=> beta-D-Glucose (R01602, EC 5.1.3.3). Catalysed by aldose 1-epimerase: galM (GDI0866), GDI2105.
* beta-D-Glucose => beta-D-Glucose 6-phosphate. ATP + beta-D-Glucose <=> ADP + beta-D-Glucose 6-phosphate (R01600, EC 2.7.1.2). Catalysed by glucokinase: GDI1760.
* alpha-D-Glucose 6-phosphate <=> beta-D-Glucose 6-phosphate (R02739, EC 5.3.1.9). Catalysed by transaldolase / glucose-6-phosphate isomerase: tal.
* alpha-D-Glucose 6-phosphate <=> beta-D-Fructose 6-phosphate (R02740, EC 5.3.1.9). Catalysed by transaldolase / glucose-6-phosphate isomerase: tal.
* Pyruvate <=> Phosphoenolpyruvate. ATP + Pyruvate + Orthophosphate <=> AMP + Phosphoenolpyruvate + Diphosphate (R00206, EC 2.7.9.1). Catalysed by pyruvate, orthophosphate dikinase: podA (GDI1318).
* Acetate => Acetyl-CoA. ATP + Acetate + CoA <=> AMP + Diphosphate + Acetyl-CoA (R00235, EC 6.2.1.1). Catalysed by acetyl-CoA synthetase: acsA (GDI2446).
* 2-(alpha-Hydroxyethyl)thiamine diphosphate => Acetaldehyde. Acetaldehyde + Thiamin diphosphate <=> 2-(alpha-Hydroxyethyl)thiamine diphosphate (R00755, EC 4.1.1.1). Catalysed by pyruvate decarboxylase: pdc.
* Acetaldehyde <=> Acetate. Acetaldehyde + NAD+ + H2O <=> Acetate + NADH + H+ (R00710, EC 1.2.1.3). Catalysed by aldehyde dehydrogenase (NAD+): aldA (GDI0461), aldA (GDI0640).
* Acetaldehyde <=> Acetate. Acetaldehyde + NADP+ + H2O <=> Acetate + NADPH + H+ (R00711, EC 1.2.1.-). Catalysed by aldehyde dehydrogenase: aldA (GDI0311).
* Ethanol <=> Acetaldehyde. Ethanol + NADP+ <=> Acetaldehyde + NADPH + H+ (R00746, EC 1.1.1.2). Catalysed by alcohol dehydrogenase (NADP+): adhC (GDI2530).
* Ethanol <=> Acetaldehyde. Ethanol + NAD+ <=> Acetaldehyde + NADH + H+ (R00754, EC 1.1.1.1). Catalysed by S-(hydroxymethyl)glutathione dehydrogenase / alcohol dehydrogenase: frmA (GDI1852); alcohol dehydrogenase, propanol-preferring: adh (GDI0902), adh (GDI2473).
* D-Glucose 1-phosphate <=> alpha-D-Glucose 6-phosphate (R00959, EC 5.4.2.2). Catalysed by phosphoglucomutase: pgm (GDI3137).
* Ethanol => Acetaldehyde. Ethanol + Ubiquinone <=> Acetaldehyde + Ubiquinol (R09479, EC 1.1.5.5). Catalysed by alcohol dehydrogenase (quinone), dehydrogenase subunit: adhA (GDI2040); alcohol dehydrogenase (quinone), cytochrome c subunit: adhB (GDI2041), GDI0856.

The pathway described above: Glycolysis / Gluconeogenesis - Gluconacetobacter diazotrophicus PA1 5 (Brazil)
KEGG pathway gdi00010
Class: Metabolism > Carbohydrate metabolism

Glycolysis is the process of converting glucose into pyruvate and generating small amounts of ATP (energy) and NADH (reducing power). It is a central pathway that produces important precursor metabolites: six-carbon compounds of glucose-6P and fructose-6P and three-carbon compounds of glycerone-P, glyceraldehyde-3P, glycerate-3P, phosphoenolpyruvate, and pyruvate. Acetyl-CoA, another important precursor metabolite, is produced by oxidative decarboxylation of pyruvate. When the enzyme genes of this pathway are examined in completely sequenced genomes, the reaction steps of three-carbon compounds from glycerone-P to pyruvate form a conserved core module, which is found in almost all organisms and which sometimes contains operon structures in bacterial genomes. Gluconeogenesis is a synthesis pathway of glucose from noncarbohydrate precursors. It is essentially a reversal of glycolysis with minor variations of alternative paths.

## Modules complete in this genome
* Glycolysis, core module involving three-carbon compounds (M00002)
* Gluconeogenesis, oxaloacetate => fructose-6P (M00003)
* Pyruvate oxidation, pyruvate => acetyl-CoA (M00307)
